# Multi-process regulation > Programmed Cell Death (PCD) system > PCD regulatory protein (NSL1)

Organism: Lupinus albus
Source: MapMan bin assignment (PLAZA 5.0)

Genes assigned to this bin (1):
- Lalb_Chr09g0327801

Identifier: 27.2.12
Parent bin: Multi-process regulation > Programmed Cell Death (PCD) system
